Organism: Hyphomicrobium sulfonivorans. Proteins placed by automatic annotation (unreviewed entries).

Sub-pathway: isopentenyl diphosphate from 1-deoxy-D-xylulose 5-phosphate
Step 1 of 6: 1-deoxy-D-xylulose-5-phosphate reductoisomerase (EC 1.1.1.267). Genes: dxr (APY04_1121, A0A109BJX7)
  2-C-methyl-D-erythritol 4-phosphate + NADP(+) = 1-deoxy-D-xylulose 5-phosphate + NADPH + H(+) [RHEA:13717]
Step 3 of 6: 4-(cytidine 5'-diphospho)-2-C-methyl-D-erythritol kinase (EC 2.7.1.148). Genes: ispE (APY04_1331, A0A109BJ91)
  4-CDP-2-C-methyl-D-erythritol + ATP = 4-CDP-2-C-methyl-D-erythritol 2-phosphate + ADP + H(+) [RHEA:18437]
Step 4 of 6: 2-C-methyl-D-erythritol 2,4-cyclodiphosphate synthase (EC 4.6.1.12); 2-C-methyl-D-erythritol 4-phosphate cytidylyltransferase (EC 2.7.7.60). Genes: ispDF (APY04_0443, A0A109BMR4)
  4-CDP-2-C-methyl-D-erythritol 2-phosphate = 2-C-methyl-D-erythritol 2,4-cyclic diphosphate + CMP [RHEA:23864]
  2-C-methyl-D-erythritol 4-phosphate + CTP + H(+) = 4-CDP-2-C-methyl-D-erythritol + diphosphate [RHEA:13429]
Step 5 of 6: (E)-4-hydroxy-3-methylbut-2-enyl-diphosphate synthase (flavodoxin) (EC 1.17.7.3). Genes: ispG (APY04_2634, A0A120CU78)
  (2E)-4-hydroxy-3-methylbut-2-enyl diphosphate + oxidized [flavodoxin] + H2O + 2 H(+) = 2-C-methyl-D-erythritol 2,4-cyclic diphosphate + reduced [flavodoxin] [RHEA:43604]
Step 6 of 6: 4-hydroxy-3-methylbut-2-enyl diphosphate reductase (EC 1.17.7.4). Genes: ispH (APY04_3376, A0A120CTA4)
  isopentenyl diphosphate + 2 oxidized [2Fe-2S]-[ferredoxin] + H2O = (2E)-4-hydroxy-3-methylbut-2-enyl diphosphate + 2 reduced [2Fe-2S]-[ferredoxin] + 2 H(+) [RHEA:24488]
  dimethylallyl diphosphate + 2 oxidized [2Fe-2S]-[ferredoxin] + H2O = (2E)-4-hydroxy-3-methylbut-2-enyl diphosphate + 2 reduced [2Fe-2S]-[ferredoxin] + 2 H(+) [RHEA:24825]

Pathway: isopentenyl diphosphate biosynthesis via DXP pathway (isoprenoid biosynthesis) in Hyphomicrobium sulfonivorans.
